# ART1
Organism: Homo sapiens
Evidence: text mining, prediction, high-throughput screens or automatic expansion of pathway diagrams; not curated as such by hand
Identifier: P52961
Protein name: GPI-linked NAD(P)(+)--arginine ADP-ribosyltransferase 1

Text-mined or predicted regulation:
1. MEF2A (Myocyte-specific enhancer factor 2A) induces transcription of ART1 [ExTRI; PMID 18939989]
2. MYOG (Myogenin) induces transcription of ART1 [ExTRI; PMID 18939989]